A KEGG organism pathway
Organism: Phyllobacterium zundukense (Prokaryotes > Bacteria > Alphaproteobacteria > Phyllobacterium)
The steps and any description are KEGG's general ones. This genome's genes are matched to them by orthology.

Reaction sequence 1:
1. Phosphoenolpyruvate + D-Erythrose 4-phosphate => 2-Dehydro-3-deoxy-D-arabino-heptonate 7-phosphate. Phosphoenolpyruvate + D-Erythrose 4-phosphate + H2O <=> 2-Dehydro-3-deoxy-D-arabino-heptonate 7-phosphate + Orthophosphate (R01826, EC 2.5.1.54). Catalysed by 3-deoxy-7-phosphoheptulonate synthase: BLM14_06175.
2. 2-Dehydro-3-deoxy-D-arabino-heptonate 7-phosphate => 3-Dehydroquinate. 2-Dehydro-3-deoxy-D-arabino-heptonate 7-phosphate <=> 3-Dehydroquinate + Orthophosphate (R03083, EC 4.2.3.4). Catalysed by 3-dehydroquinate synthase: BLM14_02070.
3. 3-Dehydroquinate <=> 3-Dehydroshikimate. 3-Dehydroquinate <=> 3-Dehydroshikimate + H2O (R03084, EC 4.2.1.10). Catalysed by 3-dehydroquinate dehydratase II: BLM14_09835, BLM14_17565.
4. 3-Dehydroshikimate <=> Shikimate. Shikimate + NADP+ <=> 3-Dehydroshikimate + NADPH + H+ (R02413, EC 1.1.1.25). Catalysed by shikimate dehydrogenase: BLM14_18870.
5. Shikimate => Shikimate 3-phosphate. ATP + Shikimate <=> ADP + Shikimate 3-phosphate (R02412, EC 2.7.1.71). Catalysed by shikimate kinase: BLM14_02065.
6. Shikimate 3-phosphate <=> 5-O-(1-Carboxyvinyl)-3-phosphoshikimate. Phosphoenolpyruvate + Shikimate 3-phosphate <=> Orthophosphate + 5-O-(1-Carboxyvinyl)-3-phosphoshikimate (R03460, EC 2.5.1.19). Catalysed by 3-phosphoshikimate 1-carboxyvinyltransferase: BLM14_18125.
7. 5-O-(1-Carboxyvinyl)-3-phosphoshikimate => Chorismate. 5-O-(1-Carboxyvinyl)-3-phosphoshikimate <=> Chorismate + Orthophosphate (R01714, EC 4.2.3.5). Catalysed by chorismate synthase: BLM14_13230.

Reaction sequence 2:
1. Chorismate => Anthranilate. Chorismate + Ammonia <=> Anthranilate + Pyruvate + H2O (R00985, EC 4.1.3.27). Catalysed by anthranilate synthase: BLM14_03840. Alternatively: Chorismate + L-Glutamine <=> Anthranilate + Pyruvate + L-Glutamate (R00986, EC 4.1.3.27). Catalysed by anthranilate synthase: BLM14_03840.
2. Anthranilate <=> N-(5-Phospho-D-ribosyl)anthranilate. N-(5-Phospho-D-ribosyl)anthranilate + Diphosphate <=> Anthranilate + 5-Phospho-alpha-D-ribose 1-diphosphate (R01073, EC 2.4.2.18). Catalysed by anthranilate phosphoribosyltransferase: BLM14_08340.
3. N-(5-Phospho-D-ribosyl)anthranilate <=> 1-(2-Carboxyphenylamino)-1-deoxy-D-ribulose 5-phosphate (R03509, EC 5.3.1.24). Catalysed by phosphoribosylanthranilate isomerase: BLM14_18670.
4. 1-(2-Carboxyphenylamino)-1-deoxy-D-ribulose 5-phosphate <=> Indoleglycerol phosphate. 1-(2-Carboxyphenylamino)-1-deoxy-D-ribulose 5-phosphate <=> Indoleglycerol phosphate + CO2 + H2O (R03508, EC 4.1.1.48). Catalysed by indole-3-glycerol phosphate synthase: BLM14_08335.
5. Indoleglycerol phosphate <=> L-Tryptophan. L-Serine + Indoleglycerol phosphate <=> L-Tryptophan + D-Glyceraldehyde 3-phosphate + H2O (R02722, EC 4.2.1.20). Catalysed by tryptophan synthase alpha chain: BLM14_18680; tryptophan synthase beta chain: BLM14_18675.

Reaction sequence 3:
1. Chorismate <=> Prephenate (R01715, EC 5.4.99.5). Catalysed by chorismate mutase: BLM14_00065.
2. Prephenate => Phenylpyruvate. Prephenate <=> Phenylpyruvate + H2O + CO2 (R01373, EC 4.2.1.51). Catalysed by prephenate dehydratase: BLM14_15370.
3. Phenylpyruvate <=> L-Phenylalanine. L-Phenylalanine + 2-Oxoglutarate <=> Phenylpyruvate + L-Glutamate (R00694, EC 2.6.1.1, 2.6.1.9). Catalysed by aspartate aminotransferase: BLM14_04240, BLM14_22935, BLM14_26355; histidinol-phosphate aminotransferase: BLM14_02150, BLM14_12205, BLM14_28715.

Further reactions:
- Prephenate <=> 3-(4-Hydroxyphenyl)pyruvate. Prephenate + NAD+ <=> 3-(4-Hydroxyphenyl)pyruvate + CO2 + NADH + H+ (R01728, EC 1.3.1.12). Catalysed by cyclohexadieny/prephenate dehydrogenase: BLM14_02155.
- 3-(4-Hydroxyphenyl)pyruvate <=> L-Tyrosine. L-Tyrosine + 2-Oxoglutarate <=> 3-(4-Hydroxyphenyl)pyruvate + L-Glutamate (R00734, EC 2.6.1.1, 2.6.1.9). Catalysed by aspartate aminotransferase: BLM14_04240, BLM14_22935, BLM14_26355; histidinol-phosphate aminotransferase: BLM14_02150, BLM14_12205, BLM14_28715.
- L-Arogenate => L-Tyrosine. L-Arogenate + NAD+ <=> L-Tyrosine + CO2 + NADH + H+ (R00732, EC 1.3.1.43). Catalysed by cyclohexadieny/prephenate dehydrogenase: BLM14_02155.
- L-Arogenate => L-Phenylalanine. L-Arogenate <=> L-Phenylalanine + H2O + CO2 (R00691, EC 4.2.1.51). Catalysed by prephenate dehydratase: BLM14_15370.
- 3-Dehydroshikimate => 3,4-Dihydroxybenzoate. 3-Dehydroshikimate <=> 3,4-Dihydroxybenzoate + H2O (R01627, EC 4.2.1.118). Catalysed by 3-dehydroshikimate dehydratase: BLM14_17555, BLM14_19960.
- Shikimate <=> 3-Dehydroshikimate. Shikimate + NAD+ <=> 3-Dehydroshikimate + NADH + H+ (R06847, EC 1.1.1.24). Catalysed by quinate/shikimate dehydrogenase (NAD+): BLM14_17570, BLM14_19965.
- Indoleglycerol phosphate <=> Indole. Indoleglycerol phosphate <=> Indole + D-Glyceraldehyde 3-phosphate (R02340, EC 4.2.1.20). Catalysed by tryptophan synthase alpha chain: BLM14_18680; tryptophan synthase beta chain: BLM14_18675.
- Indole => L-Tryptophan. L-Serine + Indole <=> L-Tryptophan + H2O (R00674, EC 4.2.1.20). Catalysed by tryptophan synthase alpha chain: BLM14_18680; tryptophan synthase beta chain: BLM14_18675.
- L-Phenylalanine => L-Tyrosine. Tetrahydrobiopterin + L-Phenylalanine + Oxygen <=> Dihydrobiopterin + L-Tyrosine + H2O (R01795, EC 1.14.16.1). Catalysed by phenylalanine-4-hydroxylase: BLM14_15905.
- Quinate <=> 3-Dehydroquinate. Quinate + NAD+ <=> 3-Dehydroquinate + NADH + H+ (R01872, EC 1.1.1.24). Catalysed by quinate/shikimate dehydrogenase (NAD+): BLM14_17570, BLM14_19965.

Compounds on the reference map, across all species:
Phosphoenolpyruvate; L-Tryptophan; L-Phenylalanine; L-Tyrosine; Anthranilate; 5-Phospho-alpha-D-ribose 1-diphosphate; Phenylpyruvate; 3,4-Dihydroxybenzoate; Chorismate; Prephenate; D-Erythrose 4-phosphate; Quinate; D-Fructose 1,6-bisphosphate; L-Aspartate 4-semialdehyde; Indole; Shikimate; 3-Hydroxybenzoate; L-Arogenate; 3-Dehydroquinate; D-Fructose 1-phosphate; 3-(4-Hydroxyphenyl)pyruvate; 5-O-(1-Carboxyvinyl)-3-phosphoshikimate; 1-(2-Carboxyphenylamino)-1-deoxy-D-ribulose 5-phosphate; 3-Dehydroshikimate; Shikimate 3-phosphate; Indoleglycerol phosphate; N-(5-Phospho-D-ribosyl)anthranilate; 2-Dehydro-3-deoxy-D-arabino-heptonate 7-phosphate; 6-Deoxy-5-ketofructose 1-phosphate; 2-Amino-3,7-dideoxy-D-threo-hept-6-ulosonic acid; L-Homophenylalanine; 2-Oxo-4-phenylbutyric acid; 2-Benzylmalic acid; 3-Benzylmalic acid; (4R,5R)-4,5-Dihydroxycyclohexa-1(6),2-diene-1-carboxylate

The pathway described above: Phenylalanine, tyrosine and tryptophan biosynthesis - Phyllobacterium zundukense
KEGG pathway pht00400
Class: Metabolism > Amino acid metabolism

Modules complete in this genome:
- Shikimate pathway, phosphoenolpyruvate + erythrose-4P => chorismate (M00022)
- Tryptophan biosynthesis, chorismate => tryptophan (M00023)

Related pathways:
- Glycolysis / Gluconeogenesis; Pentose phosphate pathway; Ubiquinone and other terpenoid-quinone biosynthesis; Tyrosine metabolism; Phenylalanine metabolism; Benzoate degradation; Tryptophan metabolism; Carbon fixation by Calvin cycle; Folate biosynthesis
